Pathway: Ubiquinone and other terpenoid-quinone biosynthesis - Actinacidiphila reveromycinica
KEGG pathway arev00130
Organism: Actinacidiphila reveromycinica (Prokaryotes > Bacteria > Actinomycetota > Actinacidiphila)
Derived from the reference map by orthology, which does not show that the pathway is active here.
Class: Metabolism > Metabolism of cofactors and vitamins

Menaquinone biosynthesis, futalosine pathway (module M00930, complete in this genome):
1. Chorismate => 3-[(1-Carboxyvinyl)oxy]benzoate. Chorismate <=> 3-[(1-Carboxyvinyl)oxy]benzoate + H2O (R10666, EC 4.2.1.151). Catalysed by chorismate dehydratase: RVR_6017.
2. 3-[(1-Carboxyvinyl)oxy]benzoate => 6-Amino-6-deoxyfutalosine. S-Adenosyl-L-methionine + 3-[(1-Carboxyvinyl)oxy]benzoate + H2O <=> 6-Amino-6-deoxyfutalosine + L-Methionine + HCO3- (R10667, EC 2.5.1.120). Catalysed by aminodeoxyfutalosine synthase: RVR_6005.
3. 6-Amino-6-deoxyfutalosine => Futalosine. 6-Amino-6-deoxyfutalosine + H2O <=> Futalosine + Ammonia (R10695, EC 3.5.4.40). Catalysed by aminodeoxyfutalosine deaminase: RVR_7586.
4. Futalosine => Dehypoxanthine futalosine. Futalosine + H2O <=> Dehypoxanthine futalosine + Hypoxanthine (R08587, EC 3.2.2.26). Catalysed by futalosine hydrolase: RVR_3948.
5. Dehypoxanthine futalosine => Cyclic dehypoxanthine futalosine. Dehypoxanthine futalosine + S-Adenosyl-L-methionine <=> Cyclic dehypoxanthine futalosine + 5'-Deoxyadenosine + L-Methionine (R08588, EC 1.21.98.1). Catalysed by cyclic dehypoxanthinyl futalosine synthase: RVR_6018.
6. Cyclic dehypoxanthine futalosine => 1,4-Dihydroxy-6-naphthoate. Cyclic dehypoxanthine futalosine <=> 1,4-Dihydroxy-6-naphthoate + Glycerone (R08589, EC 4.1.99.29). Catalysed by 5,8-dihydroxy-2-naphthoate synthase: RVR_3950.

Further reactions:
- 4-Hydroxybenzoate + all-trans-Polyprenyl diphosphate => 4-Hydroxy-3-polyprenylbenzoate. all-trans-Polyprenyl diphosphate + 4-Hydroxybenzoate <=> 4-Hydroxy-3-polyprenylbenzoate + Diphosphate (R05000, EC 2.5.1.39). Catalysed by 4-hydroxybenzoate polyprenyltransferase: RVR_5998.
- 2-Methoxy-6-all-trans-polyprenyl-1,4-benzoquinol => 5-Methoxy-2-methyl-3-(all-trans-polyprenyl)benzene-1,4-diol. S-Adenosyl-L-methionine + 2-Methoxy-6-all-trans-polyprenyl-1,4-benzoquinol <=> S-Adenosyl-L-homocysteine + 5-Methoxy-2-methyl-3-(all-trans-polyprenyl)benzene-1,4-diol (R09737, EC 2.1.1.201). Catalysed by demethylmenaquinone methyltransferase / 2-methoxy-6-polyprenyl-1,4-benzoquinol methylase: RVR_6020.
- Demethylmenaquinol => Menaquinol. Demethylmenaquinol + S-Adenosyl-L-methionine <=> Menaquinol + S-Adenosyl-L-homocysteine (R09736, EC 2.1.1.163). Catalysed by demethylmenaquinone methyltransferase / 2-methoxy-6-polyprenyl-1,4-benzoquinol methylase: RVR_6020.
- 4-Hydroxy-3-polyprenylbenzoate => 2-Polyprenylphenol. 2-Polyprenylphenol + CO2 <=> 4-Hydroxy-3-polyprenylbenzoate (R04985, EC 4.1.1.98). Catalysed by 4-hydroxy-3-polyprenylbenzoate decarboxylase: RVR_5997; flavin prenyltransferase: RVR_6003.
- 2-Polyprenyl-6-methoxy-1,4-benzoquinone + S-Adenosyl-L-methionine <=> 2-Polyprenyl-3-methyl-6-methoxy-1,4-benzoquinone + S-Adenosyl-L-homocysteine (R08774). Catalysed by demethylmenaquinone methyltransferase / 2-methoxy-6-polyprenyl-1,4-benzoquinol methylase: RVR_6020.

Modules complete in this genome:
- Menaquinone biosynthesis, futalosine pathway (M00930)
